Proline biosynthesis in Ancylobacter pratisalsi DSM 102029

Genome GCF_010669125.1 (Alphaproteobacteria); 4 of 4 orthologous groups present.

- ProB, Glutamate 5-kinase (COG0263; EC 2.7.2.11): G3A50_RS14530 (WP_163075934.1, 386 aa)
- ProA, Gamma-glutamyl phosphate reductase (COG0014; EC 1.2.1.41): G3A50_RS10470 (WP_246252433.1, 413 aa)
- ProC, Pyrroline-5-carboxylate reductase (COG0345; EC 1.5.1.2): G3A50_RS02880 (WP_163073852.1, 274 aa), G3A50_RS15515 (WP_163076105.1, 278 aa)
- OCDMu, Ornithine cyclodeaminase (COG2423; EC 4.3.1.12): G3A50_RS08150 (WP_163074772.1, 330 aa), G3A50_RS10955 (WP_163075313.1, 349 aa), G3A50_RS15560 (WP_163076114.1, 298 aa), G3A50_RS22615 (WP_246252297.1, 90 aa)
